Menaquinone biosynthesis in Candidatus Reidiella endopervernicosa

Class: Quinol/quinone metabolism. Proteins placed by automatic annotation (unreviewed entries).

Sub-pathway: menaquinol from 1,4-dihydroxy-2-naphthoate
Step 2 of 2: demethylmenaquinone methyltransferase (EC 2.1.1.163); 2-methoxy-6-polyprenyl-1,4-benzoquinol methylase (EC 2.1.1.201). Genes: ubiE (HUE57_03335, A0A6N0HT83)
  a 2-demethylmenaquinol + S-adenosyl-L-methionine = a menaquinol + S-adenosyl-L-homocysteine + H(+) [RHEA:42640]
  a 2-methoxy-6-(all-trans-polyprenyl)benzene-1,4-diol + S-adenosyl-L-methionine = a 5-methoxy-2-methyl-3-(all-trans-polyprenyl)benzene-1,4-diol + S-adenosyl-L-homocysteine + H(+) [RHEA:28286]

Not placed at a step:
Other members. Genes: HUE57_05160 (A0A6N0HTK9)
